Organism: Homo sapiens
Evidence: text mining, prediction, high-throughput screens or automatic expansion of pathway diagrams; not curated as such by hand

Text-mined or predicted regulation:
1. Transcription factors without a cited paper, each regulates transcription of [this gene product]: BACH1 [ReMap, DoRothEA confidence D]; CEBPA, E2F1, ETS1, FOS, FOXA1, STAT1 [PAZAR, DoRothEA confidence D]

Target: FBXO30
Identifier: Q8TB52
Protein name: F-box only protein 30